Pathway: Toluene degradation - Salmonella sp. SSDFZ69
KEGG pathway salz00623
Organism: Salmonella sp. SSDFZ69 (Prokaryotes > Bacteria > Enterobacteria > Salmonella)
The steps and any description are KEGG's general ones. This genome's genes are matched to them by orthology.
Class: Metabolism > Xenobiotics biodegradation and metabolism

[Reactions]
- 3-Chloro-2-methyldienelactone => 3-Chloro-2-methylmaleylacetate. 3-Chloro-2-methyldienelactone + H2O <=> 3-Chloro-2-methylmaleylacetate (R09220, EC 3.1.1.45). Catalysed by carboxymethylenebutenolidase: EOS98_22490.
- 2-Chloro-5-methyl-cis-dienelactone => 2-Chloro-5-methylmaleylacetate. 2-Chloro-5-methyl-cis-dienelactone + H2O <=> 2-Chloro-5-methylmaleylacetate (R09222, EC 3.1.1.45). Catalysed by carboxymethylenebutenolidase: EOS98_22490.
